Organism: Limoniibacter endophyticus. Proteins placed by automatic annotation (unreviewed entries).

Sub-pathway: L-tryptophan from chorismate
Step 1 of 5: anthranilate synthase (EC 4.1.3.27). Genes: GCM10010136_08100 (A0A8J3GHB6)
  chorismate + L-glutamine = anthranilate + pyruvate + L-glutamate + H(+) [RHEA:21732]
Step 2 of 5: anthranilate phosphoribosyltransferase (EC 2.4.2.18). Genes: trpD (GCM10010136_01220, A0A8J3GFV1)
  N-(5-phospho-beta-D-ribosyl)anthranilate + diphosphate = 5-phospho-alpha-D-ribose 1-diphosphate + anthranilate [RHEA:11768]
Step 3 of 5: phosphoribosylanthranilate isomerase (EC 5.3.1.24). Genes: trpF (GCM10010136_10520, A0A8J3GGQ0)
  N-(5-phospho-beta-D-ribosyl)anthranilate = 1-(2-carboxyphenylamino)-1-deoxy-D-ribulose 5-phosphate [RHEA:21540]
Step 4 of 5: indole-3-glycerol-phosphate synthase (EC 4.1.1.48). Genes: trpC (GCM10010136_01210, A0A8J3GFW9)
  1-(2-carboxyphenylamino)-1-deoxy-D-ribulose 5-phosphate + H(+) = (1S,2R)-1-C-(indol-3-yl)glycerol 3-phosphate + CO2 + H2O [RHEA:23476]
Step 5 of 5: tryptophan synthase (EC 4.2.1.20). Genes: trpA (GCM10010136_10490, A0A8J3DN76), trpB (GCM10010136_10510, A0A8J3GGS6)
  (1S,2R)-1-C-(indol-3-yl)glycerol 3-phosphate + L-serine = D-glyceraldehyde 3-phosphate + L-tryptophan + H2O [RHEA:10532]

Pathway: L-tryptophan biosynthesis (amino-acid biosynthesis) in Limoniibacter endophyticus.
